# Indole alkaloid biosynthesis - Typha angustifolia (narrow-leaf cattail)
KEGG pathway tang00901
Organism: Typha angustifolia (narrow-leaf cattail) (Eukaryotes > Plants > Monocots > Cattail family)
Genes are placed on KEGG's reference pathway by orthology. The organism may not use every step.
Only part of this genome's gene assignments is listed here.
Class: Metabolism > Biosynthesis of other secondary metabolites

Reactions:
Vindoline + Catharanthine <=> 3',4'-Anhydrovinblastine (R05858). Catalysed by peroxidase PRX1: 140774073.
L-Tryptophan => Tryptamine. L-Tryptophan <=> Tryptamine + CO2 (R00685, EC 4.1.1.105, 4.1.1.28). Catalysed by aromatic-L-amino-acid/L-tryptophan decarboxylase: 140759329.
